Organism: Proteus columbae. Proteins placed by automatic annotation (unreviewed entries).

Sub-pathway: L-cysteine from L-serine
Step 1 of 2: serine O-acetyltransferase (EC 2.3.1.30). Genes: cysE (F1325_00260, A0A6I7D8K3)
  L-serine + acetyl-CoA = O-acetyl-L-serine + CoA [RHEA:24560]
Step 2 of 2: cysteine synthase (EC 2.5.1.47). Genes: cysK (F1325_12780, A0A6I7D664), cysM (F1325_12800, A0A6I7DCX2)
  O-acetyl-L-serine + hydrogen sulfide = L-cysteine + acetate [RHEA:14829]

Pathway: L-cysteine biosynthesis (amino-acid biosynthesis) in Proteus columbae.
